TOR2A
Organism: Macaca mulatta

Receptors in cell-cell communication lists:
1. ATP5F1B: listed by ConnectomeDB2025; inferred from the human pair; PMID 30552345